Pathway: Histidine metabolism - Acinetobacter schindleri
KEGG pathway asj00340
Organism: Acinetobacter schindleri (Prokaryotes > Bacteria > other Gammaproteobacteria > Acinetobacter)
Projected from a reference pathway through KEGG orthologs, so not all of it need apply to this organism.
Only part of this genome's gene assignments is listed here.
Class: Metabolism > Amino acid metabolism

[Histidine biosynthesis, PRPP => histidine (module M00026, complete in this genome)]
1. 5-Phospho-alpha-D-ribose 1-diphosphate <=> 1-(5-Phospho-D-ribosyl)-ATP. 1-(5-Phospho-D-ribosyl)-ATP + Diphosphate <=> ATP + 5-Phospho-alpha-D-ribose 1-diphosphate (R01071, EC 2.4.2.17). Catalysed by ATP phosphoribosyltransferase: hisG (AsACE_CH02270); ATP phosphoribosyltransferase regulatory subunit: hisZ (AsACE_CH01808).
2. 1-(5-Phospho-D-ribosyl)-ATP => Phosphoribosyl-AMP. 1-(5-Phospho-D-ribosyl)-ATP + H2O <=> Phosphoribosyl-AMP + Diphosphate (R04035, EC 3.6.1.31). Catalysed by phosphoribosyl-AMP cyclohydrolase / phosphoribosyl-ATP pyrophosphohydrolase: hisIE (AsACE_CH02622).
3. Phosphoribosyl-AMP => 5-(5-Phospho-D-ribosylaminoformimino)-1-(5-phosphoribosyl)-imidazole-4-carboxamide. Phosphoribosyl-AMP + H2O <=> 5-(5-Phospho-D-ribosylaminoformimino)-1-(5-phosphoribosyl)-imidazole-4-carboxamide (R04037, EC 3.5.4.19). Catalysed by phosphoribosyl-AMP cyclohydrolase / phosphoribosyl-ATP pyrophosphohydrolase: hisIE.
4. 5-(5-Phospho-D-ribosylaminoformimino)-1-(5-phosphoribosyl)-imidazole-4-carboxamide <=> N-(5'-Phospho-D-1'-ribulosylformimino)-5-amino-1-(5''-phospho-D-ribosyl)-4-imidazolecarboxamide (R04640, EC 5.3.1.16). Catalysed by phosphoribosylformimino-5-aminoimidazole carboxamide ribotide isomerase: hisA (AsACE_CH00200).
5. N-(5'-Phospho-D-1'-ribulosylformimino)-5-amino-1-(5''-phospho-D-ribosyl)-4-imidazolecarboxamide => D-erythro-1-(Imidazol-4-yl)glycerol 3-phosphate. N-(5'-Phospho-D-1'-ribulosylformimino)-5-amino-1-(5''-phospho-D-ribosyl)-4-imidazolecarboxamide + L-Glutamine <=> D-erythro-1-(Imidazol-4-yl)glycerol 3-phosphate + 1-(5'-Phosphoribosyl)-5-amino-4-imidazolecarboxamide + L-Glutamate (R04558, EC 4.3.2.10). Catalysed by imidazole glycerol-phosphate synthase subunit HisF: hisF (AsACE_CH00194); imidazole glycerol-phosphate synthase subunit HisH: hisH (AsACE_CH00204).
6. D-erythro-1-(Imidazol-4-yl)glycerol 3-phosphate => 3-(Imidazol-4-yl)-2-oxopropyl phosphate. D-erythro-1-(Imidazol-4-yl)glycerol 3-phosphate <=> 3-(Imidazol-4-yl)-2-oxopropyl phosphate + H2O (R03457, EC 4.2.1.19). Catalysed by imidazoleglycerol-phosphate dehydratase: hisB (AsACE_CH00205).
7. 3-(Imidazol-4-yl)-2-oxopropyl phosphate <=> L-Histidinol phosphate. L-Histidinol phosphate + 2-Oxoglutarate <=> 3-(Imidazol-4-yl)-2-oxopropyl phosphate + L-Glutamate (R03243, EC 2.6.1.9). Catalysed by histidinol-phosphate aminotransferase: hisC-1 (AsACE_CH01825), hisC-2 (AsACE_CH02268).
8. L-Histidinol phosphate => L-Histidinol. Reaction R03013.
9. L-Histidinol => L-Histidinal. L-Histidinol + NAD+ <=> L-Histidinal + NADH + H+ (R03012, EC 1.1.1.23). Catalysed by histidinol dehydrogenase: hisD (AsACE_CH02269).
10. L-Histidinal => L-Histidine. L-Histidinal + H2O + NAD+ <=> L-Histidine + NADH + H+ (R01163, EC 1.1.1.23). Catalysed by histidinol dehydrogenase: hisD.

[Further reactions]
  L-Glutamate + L-Cysteine => gamma-L-Glutamyl-L-cysteine. ATP + L-Glutamate + L-Cysteine <=> ADP + Orthophosphate + gamma-L-Glutamyl-L-cysteine (R00894, EC 6.3.2.2). Catalysed by glutamate---cysteine ligase: gshA (AsACE_CH00084).
  Imidazole-4-acetaldehyde => Imidazole-4-acetate. Imidazole-4-acetaldehyde + NAD+ + H2O <=> Imidazole-4-acetate + NADH + H+ (R04065, EC 1.2.1.3). Catalysed by aldehyde dehydrogenase (NAD+): AsACE_CH01698.

[Modules complete in this genome]
  Histidine biosynthesis, PRPP => histidine (M00026)
